UMP biosynthesis via de novo pathway in Metarhizium album ARSEF 1941

Class: Pyrimidine metabolism. Proteins placed by automatic annotation (unreviewed entries).

Sub-pathway: (S)-dihydroorotate from bicarbonate
Step 2 of 3: aspartate carbamoyltransferase (EC 2.1.3.2); carbamoyl-phosphate synthase (glutamine-hydrolyzing) (EC 6.3.5.5); carbamoyl-phosphate synthase (ammonia) (EC 6.3.4.16); glutaminase (EC 3.5.1.2). Genes: MAM_06187 (A0A0B2WS99)
  carbamoyl phosphate + L-aspartate = N-carbamoyl-L-aspartate + phosphate + H(+) [RHEA:20013]
  hydrogencarbonate + L-glutamine + 2 ATP + H2O = carbamoyl phosphate + L-glutamate + 2 ADP + phosphate + 2 H(+) [RHEA:18633]
  hydrogencarbonate + NH4(+) + 2 ATP = carbamoyl phosphate + 2 ADP + phosphate + 2 H(+) [RHEA:18029]
  L-glutamine + H2O = L-glutamate + NH4(+) [RHEA:15889]

Sub-pathway: orotate from (S)-dihydroorotate (quinone route)
Step 1 of 1: dihydroorotate dehydrogenase (quinone) (EC 1.3.5.2). Genes: MAM_03438 (A0A0B2WSC4)
  (S)-dihydroorotate + a quinone = orotate + a quinol [RHEA:30187]

Sub-pathway: UMP from orotate
Step 1 of 2: orotate phosphoribosyltransferase (EC 2.4.2.10). Genes: MAM_03915 (A0A0B2WX31)
  orotidine 5'-phosphate + diphosphate = orotate + 5-phospho-alpha-D-ribose 1-diphosphate [RHEA:10380]

Not placed at a step:
Member: dihydroorotate oxidase (fumarate) (EC 1.3.98.1). Genes: MAM_08141 (A0A0B2WKK4)
  (S)-dihydroorotate + fumarate = orotate + succinate [RHEA:30059]
Other members. Genes: MAM_00940 (A0A0B2X6C3), MAM_00642 (A0A0B2X8L3)
